Pathway: Vitamin B6 metabolism - Apium graveolens (celery)
KEGG pathway agrv00750
Organism: Apium graveolens (celery) (Eukaryotes > Plants > Eudicots > Parsley family)
Genes are placed on KEGG's reference pathway by orthology. The organism may not use every step.
Only part of this genome's gene assignments is listed here.
Class: Metabolism > Metabolism of cofactors and vitamins

## Reactions
* 2-Oxo-3-hydroxy-4-phosphobutanoate <=> O-Phospho-4-hydroxy-L-threonine. O-Phospho-4-hydroxy-L-threonine + 2-Oxoglutarate <=> 2-Oxo-3-hydroxy-4-phosphobutanoate + L-Glutamate (R05085, EC 2.6.1.52). Catalysed by phosphoserine aminotransferase: 141674964.
* Pyridoxine phosphate => Pyridoxal phosphate. Pyridoxine phosphate + Oxygen <=> Hydrogen peroxide + Pyridoxal phosphate (R00278, EC 1.4.3.5). Catalysed by pyridoxamine 5'-phosphate oxidase: 141668589.
* D-Ribose 5-phosphate + D-Glyceraldehyde 3-phosphate + L-Glutamine => Pyridoxal phosphate. D-Ribose 5-phosphate + D-Glyceraldehyde 3-phosphate + L-Glutamine <=> Pyridoxal phosphate + L-Glutamate + 3 H2O + Orthophosphate (R10089, EC 4.3.3.6). Catalysed by pyridoxal 5'-phosphate synthase pdxS subunit: 141692801; pyridoxal 5'-phosphate synthase pdxT subunit: 141700953.
* Pyridoxine <=> Pyridoxal. Pyridoxine + NADP+ <=> Pyridoxal + NADPH + H+ (R01708, EC 1.1.1.65). Catalysed by pyridoxine 4-dehydrogenase: 141721539.
* Pyridoxal => Pyridoxal phosphate. ATP + Pyridoxal <=> ADP + Pyridoxal phosphate (R00174, EC 2.7.1.35). Catalysed by pyridoxine kinase: 141723373.
* Pyridoxine <=> Pyridoxal. Pyridoxine + Oxygen <=> Pyridoxal + Hydrogen peroxide (R01711, EC 1.4.3.5). Catalysed by pyridoxamine 5'-phosphate oxidase: 141668589.
* Pyridoxine => Pyridoxine phosphate. ATP + Pyridoxine <=> ADP + Pyridoxine phosphate (R01909, EC 2.7.1.35). Catalysed by pyridoxine kinase: 141723373.
* Pyridoxamine phosphate => Pyridoxal phosphate. Pyridoxamine phosphate + H2O + Oxygen <=> Pyridoxal phosphate + Ammonia + Hydrogen peroxide (R00277, EC 1.4.3.5). Catalysed by pyridoxamine 5'-phosphate oxidase: 141668589.
* Pyridoxamine <=> Pyridoxal. Pyridoxamine + H2O + Oxygen <=> Pyridoxal + Ammonia + Hydrogen peroxide (R01710, EC 1.4.3.5). Catalysed by pyridoxamine 5'-phosphate oxidase: 141668589.
* Pyridoxamine => Pyridoxamine phosphate. ATP + Pyridoxamine <=> ADP + Pyridoxamine phosphate (R02493, EC 2.7.1.35). Catalysed by pyridoxine kinase: 141723373.

## Modules complete in this genome
* Pyridoxal phosphate biosynthesis, R5P + glyceraldehyde-3P + glutamine => pyridoxal-P (M00916)
